Organism: Coffea canephora
Source: MapMan bin assignment (PLAZA 5.0)

Activities (38):
Cc10_g15620, Cc05_g05930, Cc10_g00620, Cc01_g19450, Cc02_g19440, Cc10_g04890, Cc00_g11820, Cc05_g05150, Cc07_g07010, Cc04_g03650, Cc08_g08360, Cc06_g20060, Cc11_g06580, Cc10_g02490, Cc00_g07740, Cc07_g11680, Cc01_g16560, Cc10_g12480, Cc02_g32830, Cc07_g06170, Cc02_g04880, Cc02_g25260, Cc05_g16520, Cc02_g33260, Cc00_g24520,
Cc02_g33470, Cc11_g05730, Cc03_g03490, Cc11_g14290, Cc02_g19960, Cc07_g14300, Cc02_g24650, Cc10_g05280, Cc06_g02330, Cc10_g05720, Cc10_g08910, Cc01_g07330, Cc07_g06410

Protein kinase complex (11):
Cc05_g04100 Cc09_g08940 Cc04_g06700 Cc08_g09900 Cc01_g10200 Cc07_g15140 Cc00_g25030 Cc07_g19430 Cc01_g07380 Cc11_g16650 Cc06_g09960

Protein kinase inhibitor activities (12):
Cc00_g16730, Cc03_g07710, Cc01_g17060, Cc11_g15590, Cc07_g05910, Cc06_g00120, Cc02_g10500, Cc01_g17050, Cc02_g18650, Cc08_g07690, Cc01_g13170, Cc03_g07700

MapMan bin: Cell cycle organisation > cell cycle control > cyclin-dependent regulation
Identifier: 13.1.1
Parent bin: Cell cycle organisation > cell cycle control
Child terms with annotated genes: Cell cycle organisation > cell cycle control > cyclin-dependent regulation > cyclin activities (38); Cell cycle organisation > cell cycle control > cyclin-dependent regulation > cyclin-dependent protein kinase complex (11); Cell cycle organisation > cell cycle control > cyclin-dependent regulation > cyclin-dependent protein kinase inhibitor activities (12)
